L-methionine biosynthesis via salvage pathway in Aeropyrum camini SY1 = JCM 12091

Class: Amino-acid biosynthesis. Proteins placed by automatic annotation (unreviewed entries).

Sub-pathway: S-methyl-5-thio-alpha-D-ribose 1-phosphate from S-methyl-5'-thioadenosine (phosphorylase route)
Step 1 of 1: S-methyl-5'-thioadenosine phosphorylase (EC 2.4.2.28). Genes: mtnP (ACAM_1184, U3TFA7)
  S-methyl-5'-thioadenosine + phosphate = 5-(methylsulfanyl)-alpha-D-ribose 1-phosphate + adenine [RHEA:11852]
